Biotin biosynthesis in Pseudomonas berkeleyensis

Class: Cofactor biosynthesis. Proteins placed by automatic annotation (unreviewed entries).

Sub-pathway: 7,8-diaminononanoate from 8-amino-7-oxononanoate (SAM route)
Step 1 of 1: adenosylmethionine--8-amino-7-oxononanoate transaminase (EC 2.6.1.62). Genes: bioA (HS968_02375, A0A7G5DQA2)
  (8S)-8-amino-7-oxononanoate + S-adenosyl-L-methionine = S-adenosyl-4-methylsulfanyl-2-oxobutanoate + (7R,8S)-7,8-diammoniononanoate [RHEA:16861]

Sub-pathway: biotin from 7,8-diaminononanoate
Step 1 of 2: dethiobiotin synthase (EC 6.3.3.3). Genes: bioD (HS968_23015, A0A7G5DM79)
  (7R,8S)-7,8-diammoniononanoate + CO2 + ATP = (4R,5S)-dethiobiotin + ADP + phosphate + 3 H(+) [RHEA:15805]
Step 2 of 2: biotin synthase (EC 2.8.1.6). Genes: bioB (HS968_23035, A0A7G5DM83)
  (4R,5S)-dethiobiotin + (sulfur carrier)-SH + 2 reduced [2Fe-2S]-[ferredoxin] + 2 S-adenosyl-L-methionine = (sulfur carrier)-H + biotin + 2 5'-deoxyadenosine + 2 L-methionine + 2 oxidized [2Fe-2S]-[ferredoxin] [RHEA:22060]

Not placed at a step:
Member: malonyl-[acyl-carrier protein] O-methyltransferase (EC 2.1.1.197). Genes: bioC (HS968_23020, A0A7G5DM80)
  malonyl-[ACP] + S-adenosyl-L-methionine = malonyl-[ACP] methyl ester + S-adenosyl-L-homocysteine [RHEA:17105]
Member: 8-amino-7-oxononanoate synthase (EC 2.3.1.47). Genes: bioF (HS968_23030, A0A7G5DM82)
  6-carboxyhexanoyl-[ACP] + L-alanine + H(+) = (8S)-8-amino-7-oxononanoate + holo-[ACP] + CO2 [RHEA:42288]
